Pathway: Lysine biosynthesis - Streptococcus periodonticum
KEGG pathway spei00300
Organism: Streptococcus periodonticum (Prokaryotes > Bacteria > Bacilli > Streptococcus)
The steps and any description are KEGG's general ones. This genome's genes are matched to them by orthology.
Class: Metabolism > Amino acid metabolism

Lysine biosynthesis, acetyl-DAP pathway, aspartate => lysine (module M00525, partly present)
1) L-Aspartate => 4-Phospho-L-aspartate. ATP + L-Aspartate <=> ADP + 4-Phospho-L-aspartate (R00480, EC 2.7.2.4). Catalysed by aspartate kinase: EHW89_01370.
2) 4-Phospho-L-aspartate => L-Aspartate 4-semialdehyde. L-Aspartate 4-semialdehyde + Orthophosphate + NADP+ <=> 4-Phospho-L-aspartate + NADPH + H+ (R02291, EC 1.2.1.11). Catalysed by aspartate-semialdehyde dehydrogenase: EHW89_05095.
3) L-Aspartate 4-semialdehyde => (2S,4S)-4-Hydroxy-2,3,4,5-tetrahydrodipicolinate. L-Aspartate 4-semialdehyde + Pyruvate <=> (2S,4S)-4-Hydroxy-2,3,4,5-tetrahydrodipicolinate + H2O (R10147, EC 4.3.3.7). Catalysed by 4-hydroxy-tetrahydrodipicolinate synthase: dapA (EHW89_05090).
4) (2S,4S)-4-Hydroxy-2,3,4,5-tetrahydrodipicolinate => 2,3,4,5-Tetrahydrodipicolinate. 2,3,4,5-Tetrahydrodipicolinate + NAD+ + H2O <=> (2S,4S)-4-Hydroxy-2,3,4,5-tetrahydrodipicolinate + NADH + H+ (R04198, EC 1.17.1.8). Catalysed by 4-hydroxy-tetrahydrodipicolinate reductase: EHW89_05505. Alternatively: 2,3,4,5-Tetrahydrodipicolinate + NADP+ + H2O <=> (2S,4S)-4-Hydroxy-2,3,4,5-tetrahydrodipicolinate + NADPH + H+ (R04199, EC 1.17.1.8). Catalysed by 4-hydroxy-tetrahydrodipicolinate reductase: EHW89_05505.
5) 2,3,4,5-Tetrahydrodipicolinate => N-Acetyl-L-2-amino-6-oxopimelate. Reaction R04364. No gene is listed for this step.
6) N-Acetyl-L-2-amino-6-oxopimelate => N6-Acetyl-LL-2,6-diaminoheptanedioate. N6-Acetyl-LL-2,6-diaminoheptanedioate + 2-Oxoglutarate <=> N-Acetyl-L-2-amino-6-oxopimelate + L-Glutamate (R04467, EC 2.6.1.-). Catalysed by aminotransferase: EHW89_00215.
7) N6-Acetyl-LL-2,6-diaminoheptanedioate <=> LL-2,6-Diaminoheptanedioate. N6-Acetyl-LL-2,6-diaminoheptanedioate + H2O <=> Acetate + LL-2,6-Diaminoheptanedioate (R02733, EC 3.5.1.47). Catalysed by N-acetyldiaminopimelate deacetylase: EHW89_00970.
8) LL-2,6-Diaminoheptanedioate <=> meso-2,6-Diaminoheptanedioate. Reaction R02735. No gene is listed for this step.
9) meso-2,6-Diaminoheptanedioate => L-Lysine. meso-2,6-Diaminoheptanedioate <=> L-Lysine + CO2 (R00451, EC 4.1.1.20). Catalysed by diaminopimelate decarboxylase: EHW89_06775.

Lysine biosynthesis, succinyl-DAP pathway, aspartate => lysine (module M00016, partly present)
1) L-Aspartate => 4-Phospho-L-aspartate. Reaction R00480 (EHW89_01370), as in step 1 of module M00525.
2) 4-Phospho-L-aspartate => L-Aspartate 4-semialdehyde. Reaction R02291 (EHW89_05095), as in step 2 of module M00525.
3) L-Aspartate 4-semialdehyde => (2S,4S)-4-Hydroxy-2,3,4,5-tetrahydrodipicolinate. Reaction R10147 (dapA), as in step 3 of module M00525.
4) (2S,4S)-4-Hydroxy-2,3,4,5-tetrahydrodipicolinate => 2,3,4,5-Tetrahydrodipicolinate. Reaction R04198 (EHW89_05505), as in step 4 of module M00525. Alternatively: Reaction R04199 (EHW89_05505), as in step 4 of module M00525.
5) 2,3,4,5-Tetrahydrodipicolinate => N-Succinyl-2-L-amino-6-oxoheptanedioate. Succinyl-CoA + 2,3,4,5-Tetrahydrodipicolinate + H2O <=> CoA + N-Succinyl-2-L-amino-6-oxoheptanedioate (R04365, EC 2.3.1.117). Catalysed by 2,3,4,5-tetrahydropyridine-2,6-dicarboxylate N-succinyltransferase: dapD (EHW89_00965).
6) N-Succinyl-2-L-amino-6-oxoheptanedioate <=> N-Succinyl-LL-2,6-diaminoheptanedioate. Reaction R04475. No gene is listed for this step.
7) N-Succinyl-LL-2,6-diaminoheptanedioate => LL-2,6-Diaminoheptanedioate. N-Succinyl-LL-2,6-diaminoheptanedioate + H2O <=> Succinate + LL-2,6-Diaminoheptanedioate (R02734, EC 3.5.1.18). Catalysed by succinyl-diaminopimelate desuccinylase: EHW89_07060.
8) LL-2,6-Diaminoheptanedioate <=> meso-2,6-Diaminoheptanedioate. Reaction R02735. No gene is listed for this step.
9) meso-2,6-Diaminoheptanedioate => L-Lysine. Reaction R00451 (EHW89_06775), as in step 9 of module M00525.

Further reactions
UDP-N-acetylmuramoyl-L-alanyl-gamma-D-glutamyl-meso-2,6-diaminopimelate => UDP-N-acetylmuramoyl-L-alanyl-D-glutamyl-6-carboxy-L-lysyl-D-alanyl-D-alanine. ATP + UDP-N-acetylmuramoyl-L-alanyl-gamma-D-glutamyl-meso-2,6-diaminopimelate + D-Alanyl-D-alanine <=> ADP + Orthophosphate + UDP-N-acetylmuramoyl-L-alanyl-D-glutamyl-6-carboxy-L-lysyl-D-alanyl-D-alanine (R04617, EC 6.3.2.10). Catalysed by UDP-N-acetylmuramoyl-tripeptide--D-alanyl-D-alanine ligase: EHW89_06490.
L-Homoserine <=> L-Aspartate 4-semialdehyde. L-Homoserine + NAD+ <=> L-Aspartate 4-semialdehyde + NADH + H+ (R01773, EC 1.1.1.3). Catalysed by homoserine dehydrogenase: EHW89_04960.
L-Homoserine <=> L-Aspartate 4-semialdehyde. L-Homoserine + NADP+ <=> L-Aspartate 4-semialdehyde + NADPH + H+ (R01775, EC 1.1.1.3). Catalysed by homoserine dehydrogenase: EHW89_04960.
